Polypeptide chain elongation in Pseudomonas arsenicoxydans

Class: Protein biosynthesis. Proteins placed by automatic annotation (unreviewed entries).

Other members. Genes: efp (CUN61_27025, A0A1H0RTQ1)
